MapMan bin: Protein modification > glycosylation > N-linked glycosylation > dolichol-phosphate-linked oligosaccharide precursor assembly > alpha-1,3/1,6-mannosyltransferase (ALG2)
Species: Erigeron canadensis
Database: MapMan bin assignment (PLAZA 5.0)
Identifier: 18.1.1.4.4
Parent bin: Protein modification > glycosylation > N-linked glycosylation > dolichol-phosphate-linked oligosaccharide precursor assembly

Genes assigned to this bin (2):
- ECA232G4285
- ECA240G0250
